A KEGG organism pathway
Organism: Nocardia wallacei (Prokaryotes > Bacteria > Actinomycetota > Nocardia)
Genes are placed on KEGG's reference pathway by orthology. The organism may not use every step.

## Reactions
- L-4-Hydroxyphenylglycine + L-Arginine + L-Serine => Nocardicin G. 5 ATP + 3 L-4-Hydroxyphenylglycine + L-Arginine + L-Serine + H2O <=> 5 AMP + 5 Diphosphate + Nocardicin G + L-4-Hydroxyphenylglycyl-L-arginine (R10880). Catalysed by MbtH protein: mbtH (NWFMUON74_05560), NWFMUON74_31120.
- L-Aspartate => 4-Phospho-L-aspartate. ATP + L-Aspartate <=> ADP + 4-Phospho-L-aspartate (R00480, EC 2.7.2.4). Catalysed by aspartate kinase: ask (NWFMUON74_03040).
- Sulfate => Adenylyl sulfate. ATP + Sulfate <=> Diphosphate + Adenylyl sulfate (R00529, EC 2.7.7.4). Catalysed by bifunctional enzyme CysN/CysC: cysC (NWFMUON74_48930); sulfate adenylyltransferase subunit 1: NWFMUON74_53430; sulfate adenylyltransferase subunit 2: cysD (NWFMUON74_48940), NWFMUON74_53420.
- Pyruvate + L-Aspartate 4-semialdehyde => (2S,4S)-4-Hydroxy-2,3,4,5-tetrahydrodipicolinate. L-Aspartate 4-semialdehyde + Pyruvate <=> (2S,4S)-4-Hydroxy-2,3,4,5-tetrahydrodipicolinate + H2O (R10147, EC 4.3.3.7). Catalysed by 4-hydroxy-tetrahydrodipicolinate synthase: dapA_2 (NWFMUON74_23040), dapA_3 (NWFMUON74_65560).
- (2S,4S)-4-Hydroxy-2,3,4,5-tetrahydrodipicolinate => 2,3,4,5-Tetrahydrodipicolinate. 2,3,4,5-Tetrahydrodipicolinate + NAD+ + H2O <=> (2S,4S)-4-Hydroxy-2,3,4,5-tetrahydrodipicolinate + NADH + H+ (R04198, EC 1.17.1.8). Catalysed by 4-hydroxy-tetrahydrodipicolinate reductase: dapB_2 (NWFMUON74_14500), dapB_3 (NWFMUON74_22880).
- (2S,4S)-4-Hydroxy-2,3,4,5-tetrahydrodipicolinate => 2,3,4,5-Tetrahydrodipicolinate. 2,3,4,5-Tetrahydrodipicolinate + NADP+ + H2O <=> (2S,4S)-4-Hydroxy-2,3,4,5-tetrahydrodipicolinate + NADPH + H+ (R04199, EC 1.17.1.8). Catalysed by 4-hydroxy-tetrahydrodipicolinate reductase: dapB_2, dapB_3.

## Other genes on the map
- asd (NWFMUON74_03050): aspartate-semialdehyde dehydrogenase [K00133; EC 1.2.1.11]

This pathway is Monobactam biosynthesis - Nocardia wallacei.
KEGG pathway nwl00261
Class: Metabolism > Biosynthesis of other secondary metabolites

Monobactams are beta-lactam antibiotics containing a monocyclic beta-lactam nucleus, which is structurally different from penicillin and cephalosporin core structures with another fused ring. This diagram shows biosynthesis of nocardicin A, a naturally occurring monobactam, via the pentapeptide formed by condensation of L-4-hydroxyphenylglycine (L-pHPG), L-arginine and L-serine. Other naturally occurring monobactams are also shown but the biosynthetic pathway is not yet fully characterized. Sulfazecin and other 3-aminomonobactamic acid derivatives are derived from serine or threonine, and tabtoxinine-beta-lactam is a phytotoxin. Aztreonam, a synthetic monobactam originally isolated as SQ 26,180 from Chromobacterium violaceum, is the first clinically used monobactam.
